FAD biosynthesis in Mesorhizobium delmotii

Class: Cofactor biosynthesis. Proteins placed by automatic annotation (unreviewed entries).

Sub-pathway: FAD from FMN
Step 1 of 1: FAD synthase (EC 2.7.7.2); riboflavin kinase (EC 2.7.1.26). Genes: BQ8482_70023 (A0A2P9AVR6)
  FMN + ATP + H(+) = FAD + diphosphate [RHEA:17237]
  riboflavin + ATP = FMN + ADP + H(+) [RHEA:14357]
